L-lysine biosynthesis via DAP pathway in Candidatus Cytomitobacter indipagum

Class: Amino-acid biosynthesis. Proteins placed by automatic annotation (unreviewed entries).

Sub-pathway: (S)-tetrahydrodipicolinate from L-aspartate
Step 1 of 4: aspartate kinase (EC 2.7.2.4). Genes: FZC35_01490 (A0A5C0UG76)
  L-aspartate + ATP = 4-phospho-L-aspartate + ADP [RHEA:23776]

Sub-pathway: DL-2,6-diaminopimelate from LL-2,6-diaminopimelate
Step 1 of 1: diaminopimelate epimerase (EC 5.1.1.7). Genes: dapF (FZC35_02060, A0A5C0UEG0)
  (2S,6S)-2,6-diaminopimelate = meso-2,6-diaminopimelate [RHEA:15393]
